Ubiquinone and other terpenoid-quinone biosynthesis in Companilactobacillus allii
Subsystem of Lactobacillus sp. WiKim39 strain WiKim39 (Tjmoutinho/Lactobacillus), a genome-scale metabolic model of Companilactobacillus allii. It holds 9 reactions and 5 genes.
The model file names no subsystems; reactions are grouped by the subsystem or pathway that their identifiers have in BiGG, VMH, KEGG or MetaCyc, so a group may be only a fragment of its pathway.

- 2-Oxoglutarate + L-Tyrosine <-> L-Glutamate + p-hydroxyphenylpyruvate in the cytosol. L-Tyrosine:2-oxoglutarate aminotransferase (EC 2.6.1.1, 2.6.1.5, 2.6.1.57), encoded by (1847728_._3_._peg_._1508 or 1847728_._3_._peg_._1509) or 1847728_._3_._peg_._1343.
- ATP + CoA + Succinylbenzoate -> PPi + AMP + H+ + Succinylbenzoyl-CoA in the cytosol. O-Succinylbenzoate:CoA ligase (AMP-forming) (EC 6.2.1.26), encoded by 1847728_._3_._peg_._953.
- H+ + Succinylbenzoyl-CoA -> H2O + 1,4-Dihydroxy-2-naphthoyl-CoA in the cytosol. 4-(2-carboxyphenyl)-4-oxobutanoyl-CoA dehydratase (cyclizing) (EC 4.1.3.36), encoded by 1847728_._3_._peg_._954.
- S-Adenosyl-L-methionine + 2-Octaprenyl-6-hydroxyphenol -> S-Adenosyl-homocysteine + H+ + 2-Octaprenyl-6-methoxyphenol in the cytosol. S-adenosyl-L-methionine:3-(all-trans-octaprenyl)benzene-1,2-diol 2-O-methyltransferase (EC 2.1.1.222), no gene assigned.
- 4-Hydroxybenzoate + Farnesylfarnesylgeraniol -> PPi + H+ + 3-Octaprenyl-4-hydroxybenzoate in the cytosol. all-trans-octaprenyl-diphosphate:4-hydroxybenzoate 3-octaprenyltransferase (EC 2.5.1.-, 2.5.1.39), no gene assigned.
- H+ + 3-Octaprenyl-4-hydroxybenzoate -> CO2 + 2-Octaprenylphenol in the cytosol. 3-octaprenyl-4-hydroxybenzoate carboxy-lyase (EC 4.1.1.-), no gene assigned.
- S-Adenosyl-L-methionine + 2-Octaprenyl-6-methoxy-1,4-benzoquinone -> S-Adenosyl-homocysteine + H+ + 2-Octaprenyl-3-methyl-6-methoxy-1,4-benzoquinone in the cytosol. rxn03397_c (EC 2.1.1.201), no gene assigned.
- NADPH + O2 + H+ + 2-Octaprenyl-3-methyl-6-methoxy-1,4-benzoquinone -> H2O + NADP + 2-Octaprenyl-3-methyl-5-hydroxy-6-methoxy-1,4-benzoquinone in the cytosol. 2-Octaprenyl-3-methyl-6-methoxy-1,4-benzoquinone ,NADPH2:oxygen oxidoreductase (EC 1.14.13.-), no gene assigned.
- S-Adenosyl-L-methionine + 2-Octaprenyl-3-methyl-5-hydroxy-6-methoxy-1,4-benzoquinone -> S-Adenosyl-homocysteine + H+ + Ubiquinone-8 in the cytosol. 3-demethylubiquinone-9 3-o-methyltransferase (EC 2.1.1.64), no gene assigned.